# Cytoskeleton organisation > microtubular network > microtubule dynamics

Organism: Hordeum vulgare
Source: MapMan bin assignment (PLAZA 5.0)

Cytoskeleton organisation > microtubular network > microtubule dynamics > microtubule (MT) plus-end-tracking (5):
Horvu_MOREX_2H01G716500, Horvu_MOREX_1H01G282300, Horvu_MOREX_2H01G574800, Horvu_MOREX_2H01G219900, Horvu_MOREX_1H01G076600

Cytoskeleton organisation > microtubular network > microtubule dynamics > microtubule-stabilizing factor (WDL) (5):
- Horvu_MOREX_4H01G194200
- Horvu_MOREX_6H01G253500
- Horvu_MOREX_3H01G013300
- Horvu_MOREX_5H01G630300
- Horvu_MOREX_7H01G528200

Cytoskeleton organisation > microtubular network > microtubule dynamics > microtubule growth pause state regulator (SPR2) (1):
- Horvu_MOREX_2H01G307400

Cytoskeleton organisation > microtubular network > microtubule dynamics > cortical microtubule organisation (10):
Horvu_MOREX_4H01G131100, Horvu_MOREX_5H01G466100, Horvu_MOREX_1H01G585600, Horvu_MOREX_7H01G340700, Horvu_MOREX_3H01G345600, Horvu_MOREX_4H01G161100, Horvu_MOREX_2H01G235800, Horvu_MOREX_3H01G000400, Horvu_MOREX_5H01G201300, Horvu_MOREX_4H01G448700

Identifier: 20.1.5
Parent bin: Cytoskeleton organisation > microtubular network
Child terms with annotated genes: Cytoskeleton organisation > microtubular network > microtubule dynamics > microtubule (MT) plus-end-tracking (5); Cytoskeleton organisation > microtubular network > microtubule dynamics > microtubule-stabilizing factor (WDL) (5); Cytoskeleton organisation > microtubular network > microtubule dynamics > microtubule growth pause state regulator (SPR2) (1); Cytoskeleton organisation > microtubular network > microtubule dynamics > cortical microtubule organisation (10)
